RHBDD2: predicted functional interactions
Reactome functional interaction network. Organism: Homo sapiens.

RHBDD2 has a predicted functional interaction (classifier score) with UBXN8 (0.89).